Pathway: Biosynthesis of various other secondary metabolites - Pectobacterium brasiliense
KEGG pathway pbra00997
Organism: Pectobacterium brasiliense (Prokaryotes > Bacteria > Enterobacteria > Pectobacterium)
Genes are placed on KEGG's reference pathway by orthology. The organism may not use every step.
Class: Metabolism > Biosynthesis of other secondary metabolites

Paerucumarin biosynthesis, tyrosine => paerucumarin (module M01068, partly present):
1) L-Tyrosine => (2S)-3-(4-Hydroxyphenyl)-2-isocyanopropanoate. L-Tyrosine + D-Ribulose 5-phosphate <=> (2S)-3-(4-Hydroxyphenyl)-2-isocyanopropanoate + Hydroxyacetone + Formaldehyde + Orthophosphate + H2O (R12150, EC 4.1.99.24). Catalysed by L-tyrosine isonitrile synthase: B5S52_05625.
2) (2S)-3-(4-Hydroxyphenyl)-2-isocyanopropanoate => (2E)-3-(4-Hydroxyphenyl)-2-isocyanoprop-2-enoate. (2S)-3-(4-Hydroxyphenyl)-2-isocyanopropanoate + 2-Oxoglutarate + Oxygen <=> (2E)-3-(4-Hydroxyphenyl)-2-isocyanoprop-2-enoate + Succinate + CO2 + H2O (R12081, EC 1.14.20.9). Catalysed by L-tyrosine isonitrile desaturase/decarboxylase: B5S52_07100.
3) (2E)-3-(4-Hydroxyphenyl)-2-isocyanoprop-2-enoate => Paerucumarin. Reaction R12884. No gene is listed for this step.
